2382163.3 (emmamglass/ProbioticsAndWomensHealth): Histidine metabolism
Organism: Streptococcus koreensis
5 reactions and 6 genes.
The model file names no subsystems; reactions are grouped by the subsystem or pathway that their identifiers have in BiGG, VMH, KEGG or MetaCyc, so a group may be only a fragment of its pathway.
Gene identifiers with a prefix, such as acf:AciM339_1462, appear to be sequence matches in KEGG and can belong to other species.

- 5-Formiminotetrahydrofolate + L-Glutamate ⇌ N-Formimino-L-glutamate + Tetrahydrofolate in the cytosol. 5-Formiminotetrahydrofolate:L-glutamate N-formiminotransferase (EC 2.1.2.5), encoded by acf:AciM339_1462 or sip:N597_07385.
- 4-Imidazolone-5-propanoate ⇌ Urocanate + H2O in the cytosol. 4,5-Dihydro-4-oxo-5-imidazolepropanoate hydro-lyase (EC 4.2.1.49), encoded by sip:N597_07380.
- L-Histidine → Urocanate + NH3 in the cytosol. L-Histidine Ammonia-Lyase (Urocanate-Forming) (EC 4.3.1.3), encoded by sig:N596_05555.
- H2O + 4-Imidazolone-5-propanoate → N-Formimino-L-glutamate in the cytosol. 4-imidazolone-5-propanoate amidohydrolase (EC 3.5.2.7), encoded by sip:N597_07375.
- Formamide + L-Glutamate → N-Formimino-L-glutamate + H2O in the cytosol. N-Formimino-L-glutamate formiminohydrolase (EC 3.5.3.8), encoded by ski:D7D50_05050.